One subsystem of AGORA2 Fusobacterium nucleatum 13 3C, a genome-scale metabolic model of Fusobacterium nucleatum 13 3C, version 2.01: 14 reactions and 3 genes.

- L-3-Aminobutyryl-CoA + H+ => crotonoyl-CoA(4-) + Ammonium in the cytosol. 3-aminobutyryl-CoA ammonia-lyase (EC 4.3.1.14), no gene assigned. MetaNetX MNXR93777.
- L-Aspartate 4-semialdehyde + Pyruvate => 2,3-Dihydrodipicolinate + 2 H2O + H+ in the cytosol. dihydrodipicolinate synthase (EC 4.3.3.7), no gene assigned. MetaNetX MNXR1557.
- 2,3-Dihydrodipicolinate + H+ + NADPH => NADP+ + 2,3,4,5-Tetrahydrodipicolinate in the cytosol. dihydrodipicolinate reductase (NADPH) (EC 1.3.1.26), no gene assigned. MetaNetX MNXR1556.
- H2O + H+ + 2,3,4,5-Tetrahydrodipicolinate => L-2-Amino-6-oxopimelate in the cytosol. 2,3,4,5-Tetrahydrodipicolinate conversion to L-2-Amino-6-oxopimelate (spontaneous), no gene assigned.
- L-2-Amino-6-oxopimelate => H2O + H+ + 2,3,4,5-Tetrahydrodipicolinate in the cytosol. L-2-Amino-6-oxopimelate conversion to 2,3,4,5-Tetrahydrodipicolinate (spontaneous), no gene assigned. MetaNetX MNXR15641.
- L-lysine <=> (3S)-3,6-Diaminohexanoate in the cytosol. Lysine 2,3-aminomutase (EC 5.4.3.2), encoded by HMPREF2085_RS03550. MetaNetX MNXR3345.
- (3S)-3,6-Diaminohexanoate <=> (3S,5S)-3,5-Diaminocaproate in the cytosol. (3S)-3,6-Diaminohexanoate 5,6-aminomutase (EC 5.4.3.3), encoded by HMPREF2085_RS03570 or HMPREF2085_RS03565. MetaNetX MNXR6765.
- (3S,5S)-3,5-Diaminocaproate + H2O + NAD+ <=> 3-keto-5-aminohexanoate + 2 H+ + NADH + Ammonium in the cytosol. L-3,5-diaminohexanoate dehydrogenase (EC 1.4.1.11), no gene assigned.
- H+ + L-lysine => 1,5-Diaminopentane + CO2 in the cytosol. lysine decarboxylase (EC 4.1.1.18), no gene assigned. MetaNetX MNXR3346.
- 1,5-Diaminopentane + 2-Oxoglutarate => L-glutamate + H2O + H+ + Piperideine in the cytosol. Cadaverine aminotranferase, no gene assigned.
- 5-Aminopentanoate + 2-Oxoglutarate <=> L-glutamate + 5-Oxopentanoate in the cytosol. 5-aminopentanoate:2-oxoglutarate aminotransferase (EC 2.6.1.48), no gene assigned. MetaNetX MNXR30727.
- H2O + NAD+ + 5-Oxopentanoate <=> Glutarate + 2 H+ + NADH in the cytosol. glutarate-semialdehyde:NAD+ oxidoreductase (EC 1.2.1.20), no gene assigned. MetaNetX MNXR4009.
- ATP + CoA + Glutarate => ADP + glutaryl-CoA(5-) + phosphate in the cytosol. glutaryl-CoA synthetase (EC 6.2.1.6), no gene assigned.
- 2 H2O + NAD+ + Piperideine => 5-Aminopentanoate + H+ + NADH in the cytosol. Piperideine dehydrogenase (EC 1.5.1), no gene assigned.

Genes: HMPREF2085_RS03570, HMPREF2085_RS03565, HMPREF2085_RS03550

Subsystem: Lysine metabolism